Organism: Callaeas wilsoni. Proteins placed by automatic annotation (unreviewed entries).

Member: trimethyllysine dioxygenase (EC 1.14.11.8). Genes: Tmlhe (CALWIL_R08703, A0A7L4LFG3)
  N(6),N(6),N(6)-trimethyl-L-lysine + 2-oxoglutarate + O2 = (3S)-3-hydroxy-N(6),N(6),N(6)-trimethyl-L-lysine + succinate + CO2 [RHEA:14181]
Member: gamma-butyrobetaine dioxygenase (EC 1.14.11.1). Genes: Bbox1 (CALWIL_R01403, A0A7L4L3G7)
  4-(trimethylamino)butanoate + 2-oxoglutarate + O2 = carnitine + succinate + CO2 [RHEA:24028]

Pathway: carnitine biosynthesis (amine and polyamine biosynthesis) in Callaeas wilsoni.
